Beta-alanine metabolism in Serratia rubidaea NCTC10848
Subsystem of AGORA2 Serratia rubidaea NCTC10848, a genome-scale metabolic model of Serratia rubidaea NCTC10848, version 2.01. It holds 4 reactions and 3 genes.

reaction | equation | compartment | EC | gene rule | PMID
ABUTD: Aminobutyraldehyde Dehydrogenase | 4-Aminobutanal + H2O + NAD+ -> 4-Aminobutanoate + 2 H+ + NADH | cytosol | 1.2.1.-, 1.2.1.19, 1.2.1.3 | DQN11_RS16715 or DQN11_RS04345 | -
ABUTR: 4-Aminobutyraldehyde:nad[c]+ oxidoreductase | 4-Aminobutanal + H2O + NADP+ <-> 4-Aminobutanoate + 2 H+ + NADPH | cytosol | 1.2.1.3 | DQN11_RS04345 or DQN11_RS16715 | -
ASP1DC: Aspartate 1-Decarboxylase | L-aspartate + H+ -> beta-alanine + CO2 | cytosol | 4.1.1.11, 4.1.1.15 | DQN11_RS04150 | -
BAMPPALDOX: Beta-Aminopropion Aldehyde:NAD+ Oxidoreductase | beta-Aminopropion aldehyde + H2O + NAD+ -> beta-alanine + 2 H+ + NADH | cytosol | - | DQN11_RS16715 or DQN11_RS04345 | -